Mugineic acid biosynthesis

Organism: Papaver somniferum
Source: Plant Reactome R-PSO-9025754

Inferred computationally, by protein orthology, from the curated rice pathway; names of forms and residue numbers follow that pathway's proteins.

Parent pathway: Response to iron deficiency

Steps:

1. Synthesis of nicotianamine
Reaction: AdoMet → 5'-methylthioadenosine + nicotianamine
Compartment: cytosol
Catalyst: Homologues of NAS2, nicotianamine synthase activity (EC 2.5.1.43)
Where:
  AdoMet = S-adenosyl-L-methionine zwitterion
  5'-methylthioadenosine = 5'-S-methyl-5'-thioadenosine
  nicotianamine = (S,S,S)-nicotianamine
  Homologues of NAS2 = any of LOC113354002, LOC113361277, LOC113352648, C5167_019843, LOC113291814, LOC113353604, LOC113301249, LOC113358139, LOC113353598, LOC113326007, LOC113359469, LOC113286441, LOC113306976, LOC113348128, LOC113353597, LOC113352966, LOC113352968, LOC113353600, C5167_019839, LOC113348893

Genes (20): C5167_019839, C5167_019843, LOC113286441, LOC113291814, LOC113301249, LOC113306976, LOC113326007, LOC113348128, LOC113348893, LOC113352648, LOC113352966, LOC113352968, LOC113353597, LOC113353598, LOC113353600, LOC113353604, LOC113354002, LOC113358139, LOC113359469, LOC113361277